Organism: Catharanthus roseus
Source: CroseusCyc enzyme list, placed on PMN pathways by enzyme name (computationally predicted pathway/genome database)

Reaction steps:
1. D-ribulose 5-phosphate => aldehydo-D-arabinose 5-phosphate (EC 5.3.1.13)
   enzyme: D-arabinose 5-phosphate isomerase, encoded by CRO_132425
2. aldehydo-D-arabinose 5-phosphate <=> D-arabinofuranose 5-phosphate (spontaneous)
3. D-arabinofuranose 5-phosphate + H2O + phosphoenolpyruvate => 3-deoxy-D-manno-octulosonate 8-phosphate + phosphate (EC 2.5.1.55)
   enzyme: 3-deoxy-D-manno-octulosonate 8-phosphate synthase, encoded by CRO_138677
4. 3-deoxy-D-manno-octulosonate 8-phosphate + H2O => 3-deoxy-α-D-manno-2-octulosonate + phosphate (EC 3.1.3.45)
   no enzyme is linked to this step in the database
5. 3-deoxy-α-D-manno-2-octulosonate + CTP => CMP-3-deoxy-β-D-manno-octulosonate + diphosphate (EC 2.7.7.38)
   enzyme: 3-deoxy-manno-octulosonate cytidylyltransferase, encoded by CRO_137041

Genes (3): CRO_132425, CRO_138677, CRO_137041

Pathway name: CMP-3-deoxy-D-manno-octulosonate biosynthesis

Identifier: PWY-1269
Synonyms: CMP-Kdo biosynthesis I
Pathway class: CMP-3-deoxy-D-manno-octulosonate Biosynthesis
Linked pathways: CMP-3-deoxy-β-D-manno-octulosonate -> Kdo transfer to lipid IVA I
Evidence in the reference record: experimental

Summary (from the reference record of this pathway):
This pathway is almost identical to CMP-KDO biosynthesis II (from D-arabinose 5-phosphate), were it not for the first step (D-arabinose 5-phosphate ← D-ribulose 5-phosphate) which has not been shown to exist in plants yet. The existence of a potential arabinose 5-phosphate isomerase has however been postulated, and a gene sharing sequence homology with the E. coli gene (kdsD) encoding this enzyme has been brought forward [PMID 15070398].
